# Inositol phosphate metabolism - Streptomyces prasinus
KEGG pathway spra00562
Organism: Streptomyces prasinus (Prokaryotes > Bacteria > Actinomycetota > Streptomyces)
Derived from the reference map by orthology, which does not show that the pathway is active here.
Class: Metabolism > Carbohydrate metabolism

[Reactions]
- 1D-myo-Inositol 3-phosphate => myo-Inositol. 1D-myo-Inositol 3-phosphate + H2O <=> myo-Inositol + Orthophosphate (R01187, EC 3.1.3.25). Catalysed by myo-inositol-1(or 4)-monophosphatase: CP972_26545.
- Inositol 1-phosphate => myo-Inositol. Inositol 1-phosphate + H2O <=> myo-Inositol + Orthophosphate (R01185, EC 3.1.3.25). Catalysed by myo-inositol-1(or 4)-monophosphatase: CP972_26545.
- myo-Inositol <=> 2,4,6/3,5-Pentahydroxycyclohexanone. myo-Inositol + NAD+ <=> 2,4,6/3,5-Pentahydroxycyclohexanone + NADH + H+ (R01183, EC 1.1.1.18). Catalysed by myo-inositol 2-dehydrogenase / D-chiro-inositol 1-dehydrogenase: CP972_29190, CP972_31195, CP972_31215.
- 2,4,6/3,5-Pentahydroxycyclohexanone <=> 3D-3,5/4-Trihydroxycyclohexane-1,2-dione. 2,4,6/3,5-Pentahydroxycyclohexanone <=> 3D-3,5/4-Trihydroxycyclohexane-1,2-dione + H2O (R02782, EC 4.2.1.44). Catalysed by inosose dehydratase: CP972_31190.
- 3D-3,5/4-Trihydroxycyclohexane-1,2-dione => 5-Deoxy-D-glucuronate. 3D-3,5/4-Trihydroxycyclohexane-1,2-dione + H2O <=> 5-Deoxy-D-glucuronate (R08603, EC 3.7.1.22). Catalysed by 3D-(3,5/4)-trihydroxycyclohexane-1,2-dione acylhydrolase (decyclizing): iolD (CP972_31155).
- 5-Deoxy-D-glucuronate <=> 2-Deoxy-5-keto-D-gluconic acid (R08503, EC 5.3.1.30). Catalysed by 5-deoxy-glucuronate isomerase: iolB (CP972_31160).
- 2-Deoxy-5-keto-D-gluconic acid => 2-Deoxy-5-keto-D-gluconic acid 6-phosphate. 2-Deoxy-5-keto-D-gluconic acid + ATP <=> 2-Deoxy-5-keto-D-gluconic acid 6-phosphate + ADP (R05661, EC 2.7.1.92). Catalysed by 5-dehydro-2-deoxygluconokinase: iolC (CP972_31170).
- 3-Oxopropanoate => Acetyl-CoA. 3-Oxopropanoate + CoA + NAD+ <=> Acetyl-CoA + CO2 + NADH + H+ (R00705, EC 1.2.1.18, 1.2.1.27). Catalysed by malonate-semialdehyde dehydrogenase (acetylating) / methylmalonate-semialdehyde dehydrogenase: mmsA (CP972_31150).
- 3-Oxopropanoate => Acetyl-CoA. 3-Oxopropanoate + CoA + NADP+ <=> Acetyl-CoA + CO2 + NADPH + H+ (R00706, EC 1.2.1.18). Catalysed by malonate-semialdehyde dehydrogenase (acetylating) / methylmalonate-semialdehyde dehydrogenase: mmsA.
- Glycerone phosphate => D-Glyceraldehyde 3-phosphate. D-Glyceraldehyde 3-phosphate <=> Glycerone phosphate (R01015, EC 5.3.1.1). Catalysed by triosephosphate isomerase (TIM): CP972_08835.
- myo-Inositol 4-phosphate => myo-Inositol. myo-Inositol 4-phosphate + H2O <=> myo-Inositol + Orthophosphate (R01186, EC 3.1.3.25). Catalysed by myo-inositol-1(or 4)-monophosphatase: CP972_26545.
- D-Glucose 6-phosphate <=> 1D-myo-Inositol 3-phosphate (R07324, EC 5.5.1.4). Catalysed by myo-inositol-1-phosphate synthase: CP972_18180, CP972_30080.
- 1D-chiro-Inositol <=> 1-Keto-D-chiro-inositol. 1D-chiro-Inositol + NAD+ <=> 1-Keto-D-chiro-inositol + NADH + H+ (R09951, EC 1.1.1.369). Catalysed by myo-inositol 2-dehydrogenase / D-chiro-inositol 1-dehydrogenase: CP972_29190, CP972_31195, CP972_31215.
